L-lysine biosynthesis via AAA pathway in Nitrosopumilus piranensis

Class: Amino-acid biosynthesis. Proteins placed by automatic annotation (unreviewed entries).

Sub-pathway: L-lysine from L-alpha-aminoadipate (Thermus route)
Step 2 of 5: [amino-group carrier protein]-L-2-aminoadipate 6-kinase (EC 2.7.2.17); [amino-group carrier protein]-L-glutamate 6-kinase (EC 2.7.2.19). Genes: argB (NPIRD3C_0834, A0A0C5BUY9)
  [amino-group carrier protein]-C-terminal-N-(1,4-dicarboxybutan-1-yl)-L-glutamine + ATP = [amino-group carrier protein]-C-terminal-N-(1-carboxy-5-phosphooxy-5-oxopentan-1-yl)-L-glutamine + ADP [RHEA:41944]
  [amino-group carrier protein]-C-terminal-gamma-(L-glutamyl)-L-glutamate + ATP = [amino-group carrier protein]-C-terminal-gamma-(5-phospho-L-glutamyl)-L-glutamate + ADP [RHEA:52632]
Step 3 of 5: [amino-group carrier protein]-6-phospho-L-2-aminoadipate reductase (EC 1.2.1.103); [amino-group carrier protein]-5-phospho-L-glutamate reductase (EC 1.2.1.106). Genes: argC (NPIRD3C_0835, A0A0C5CA87)
  [amino-group carrier protein]-C-terminal-N-(1-carboxy-5-oxopentan-1-yl)-L-glutamine + phosphate + NADP(+) = [amino-group carrier protein]-C-terminal-N-(1-carboxy-5-phosphooxy-5-oxopentan-1-yl)-L-glutamine + NADPH + H(+) [RHEA:41948]
  [amino-group carrier protein]-C-terminal-gamma-(L-glutamyl-5-semialdehyde)-L-glutamate + phosphate + NADP(+) = [amino-group carrier protein]-C-terminal-gamma-(5-phospho-L-glutamyl)-L-glutamate + NADPH + H(+) [RHEA:52668]
Step 4 of 5: [amino group carrier protein]-gamma-(L-lysyl)-L-glutamate aminotransferase (EC 2.6.1.118); [amino-group carrier protein]-gamma-(L-ornithyl)-L-glutamate aminotransferase (EC 2.6.1.124). Genes: argD (NPIRD3C_0833, A0A0C5BYL7)
  [amino-group carrier protein]-C-terminal-gamma-(L-lysyl)-L-glutamate + 2-oxoglutarate = [amino-group carrier protein]-C-terminal-N-(1-carboxy-5-oxopentan-1-yl)-L-glutamine + L-glutamate [RHEA:41952]
  [amino-group carrier protein]-C-terminal-gamma-(L-ornithyl)-L-glutamate + 2-oxoglutarate = [amino-group carrier protein]-C-terminal-gamma-(L-glutamyl-5-semialdehyde)-L-glutamate + L-glutamate [RHEA:52672]
Step 5 of 5: [amino group carrier protein]-lysine hydrolase (EC 3.5.1.130); [amino group carrier protein]-ornithine hydrolase (EC 3.5.1.132). Genes: lysK (NPIRD3C_0828, A0A0C5BYL4)
  [amino-group carrier protein]-C-terminal-gamma-(L-lysyl)-L-glutamate + H2O = [amino-group carrier protein]-C-terminal-L-glutamate + L-lysine [RHEA:48684]
  [amino-group carrier protein]-C-terminal-gamma-(L-ornithyl)-L-glutamate + H2O = [amino-group carrier protein]-C-terminal-L-glutamate + L-ornithine [RHEA:52676]
